Pathway: Benzoate degradation - Roseimaritima multifibrata
KEGG pathway rml00362
Organism: Roseimaritima multifibrata (Prokaryotes > Bacteria > Planctomycetota > Roseimaritima)
Projected from a reference pathway through KEGG orthologs, so not all of it need apply to this organism.
Class: Metabolism > Xenobiotics biodegradation and metabolism

## Reactions
3-Oxoadipyl-CoA => Succinyl-CoA + Acetyl-CoA. Succinyl-CoA + Acetyl-CoA <=> CoA + 3-Oxoadipyl-CoA (R00829, EC 2.3.1.16). Catalysed by acetyl-CoA acyltransferase: thlA_1 (FF011L_41280).
2-Carboxy-2,5-dihydro-5-oxofuran-2-acetate <=> 2-Oxo-2,3-dihydrofuran-5-acetate. 2-Carboxy-2,5-dihydro-5-oxofuran-2-acetate <=> 2-Oxo-2,3-dihydrofuran-5-acetate + CO2 (R03470, EC 4.1.1.44). Catalysed by 4-carboxymuconolactone decarboxylase: FF011L_00410.
3-Hydroxypimeloyl-CoA => 3-Oxopimeloyl-CoA. 3-Hydroxypimeloyl-CoA + NAD+ <=> 3-Oxopimeloyl-CoA + NADH + H+ (R05305, EC 1.1.1.35). Catalysed by 3-hydroxyacyl-CoA dehydrogenase / enoyl-CoA hydratase / 3-hydroxybutyryl-CoA epimerase: fadJ (FF011L_41290); 3-hydroxyacyl-CoA dehydrogenase / enoyl-CoA hydratase / 3-hydroxybutyryl-CoA epimerase / enoyl-CoA isomerase: fadB (FF011L_41610).
3-Oxopimeloyl-CoA => Glutaryl-CoA. 3-Oxopimeloyl-CoA + CoA <=> Glutaryl-CoA + Acetyl-CoA (R05586, EC 2.3.1.16). Catalysed by acetyl-CoA acyltransferase: thlA_1.
Crotonoyl-CoA => (S)-3-Hydroxybutanoyl-CoA. (S)-3-Hydroxybutanoyl-CoA <=> Crotonoyl-CoA + H2O (R03026, EC 4.2.1.17). Catalysed by 3-hydroxyacyl-CoA dehydrogenase / enoyl-CoA hydratase / 3-hydroxybutyryl-CoA epimerase: fadJ; 3-hydroxyacyl-CoA dehydrogenase / enoyl-CoA hydratase / 3-hydroxybutyryl-CoA epimerase / enoyl-CoA isomerase: fadB.
Acetoacetyl-CoA => Acetyl-CoA. 2 Acetyl-CoA <=> CoA + Acetoacetyl-CoA (R00238, EC 2.3.1.16, 2.3.1.9). Catalysed by acetyl-CoA C-acetyltransferase: thlA_1, thlA_2 (FF011L_50370).
